Organism: Oryza sativa Japonica Group
Source: MapMan bin assignment (MapMan store resource 541)

Component (1):
LOC4342047

Component (2):
- LOC4325001 (MADS-box transcription factor 2-like)
- LOC4338842 (MADS-box transcription factor 4-like)

MapMan bin: Plant reproduction > flowering > floral meristem identity control > AP3-PISTILLATA organ-identity heterodimer
Identifier: 28.1.4.4
Parent bin: Plant reproduction > flowering > floral meristem identity control
Child terms with annotated genes: Plant reproduction > flowering > floral meristem identity control > AP3-PISTILLATA organ-identity heterodimer > component AP3 (1); Plant reproduction > flowering > floral meristem identity control > AP3-PISTILLATA organ-identity heterodimer > component PISTILLATA (2)
